A KEGG organism pathway
Organism: Sporosarcina pasteurii (Prokaryotes > Bacteria > Bacilli > Sporosarcina)
Projected from a reference pathway through KEGG orthologs, so not all of it need apply to this organism.
Only part of this genome's gene assignments is listed here.

Reaction sequence 1
(1) UMP <=> UDP. ATP + UMP <=> ADP + UDP (R00158, EC 2.7.4.22). Catalysed by uridylate kinase: E2C16_08480.
(2) UDP <=> UTP. ATP + UDP <=> ADP + UTP (R00156, EC 2.7.4.6). Catalysed by nucleoside-diphosphate kinase: E2C16_07450.
(3) UTP => CTP. ATP + UTP + Ammonia <=> ADP + Orthophosphate + CTP (R00571, EC 6.3.4.2). Catalysed by CTP synthase: E2C16_11640. Alternatively: ATP + UTP + L-Glutamine + H2O <=> ADP + Orthophosphate + CTP + L-Glutamate (R00573, EC 6.3.4.2). Catalysed by CTP synthase: E2C16_11640.
(4) CTP <=> CDP. ATP + CDP <=> ADP + CTP (R00570, EC 2.7.4.6). Catalysed by nucleoside-diphosphate kinase: E2C16_07450.

Reaction sequence 2
(1) L-Glutamine => Carbamoyl phosphate. 2 ATP + L-Glutamine + HCO3- + H2O <=> 2 ADP + Orthophosphate + L-Glutamate + Carbamoyl phosphate (R00575, EC 6.3.5.5). Catalysed by carbamoyl-phosphate synthase large subunit: carB (E2C16_08930); carbamoyl-phosphate synthase small subunit: E2C16_08935.
(2) Carbamoyl phosphate => N-Carbamoyl-L-aspartate. Carbamoyl phosphate + L-Aspartate <=> Orthophosphate + N-Carbamoyl-L-aspartate (R01397, EC 2.1.3.2). Catalysed by aspartate carbamoyltransferase catalytic subunit: E2C16_08945.
(3) N-Carbamoyl-L-aspartate <=> (S)-Dihydroorotate. (S)-Dihydroorotate + H2O <=> N-Carbamoyl-L-aspartate (R01993, EC 3.5.2.3). Catalysed by dihydroorotase: E2C16_08940.
(4) (S)-Dihydroorotate <=> Orotate. (S)-Dihydroorotate + NAD+ <=> Orotate + H+ + NADH (R01869, EC 1.3.1.14). Catalysed by dihydroorotate dehydrogenase (NAD+) catalytic subunit: E2C16_08920.
(5) Orotate + 5-Phospho-alpha-D-ribose 1-diphosphate <=> Orotidine 5'-phosphate. Orotidine 5'-phosphate + Diphosphate <=> Orotate + 5-Phospho-alpha-D-ribose 1-diphosphate (R01870, EC 2.4.2.10). Catalysed by orotate phosphoribosyltransferase: E2C16_08910.
(6) Orotidine 5'-phosphate => UMP. Orotidine 5'-phosphate <=> UMP + CO2 (R00965, EC 4.1.1.23). Catalysed by orotidine-5'-phosphate decarboxylase: pyrF (E2C16_08915).

Reaction sequence 3
(1) UDP => dUDP. dUDP + Thioredoxin disulfide + H2O <=> Thioredoxin + UDP (R02018, EC 1.17.4.1). Catalysed by ribonucleoside-diphosphate reductase alpha chain: E2C16_06080.
(2) dUDP <=> dUTP. ATP + dUDP <=> ADP + dUTP (R02331, EC 2.7.4.6). Catalysed by nucleoside-diphosphate kinase: E2C16_07450.
(3) dUTP => dUMP. dUTP + H2O <=> dUMP + Diphosphate (R02100, EC 3.6.1.23). Catalysed by dUTP diphosphatase: E2C16_02880.
(4) dUMP => dTMP. dUMP + 5,10-Methylenetetrahydrofolate <=> Dihydrofolate + dTMP (R02101, EC 2.1.1.45). Catalysed by thymidylate synthase: E2C16_05320.
(5) dTMP => dTDP. ATP + dTMP <=> ADP + dTDP (R02094, EC 2.7.4.9). Catalysed by dTMP kinase: E2C16_13195.
(6) dTDP <=> dTTP. ATP + dTDP <=> ADP + dTTP (R02093, EC 2.7.4.6). Catalysed by nucleoside-diphosphate kinase: E2C16_07450.

Reaction sequence 4
(1) ADP => dADP. dADP + Thioredoxin disulfide + H2O <=> Thioredoxin + ADP (R02017, EC 1.17.4.1). Catalysed by ribonucleoside-diphosphate reductase alpha chain: E2C16_06080.
(2) dADP => dATP. ATP + dADP <=> ADP + dATP (R01137, EC 2.7.4.6). Catalysed by nucleoside-diphosphate kinase: E2C16_07450.
(3) New starting compound: GDP => dGDP. dGDP + Thioredoxin disulfide + H2O <=> GDP + Thioredoxin (R02019, EC 1.17.4.1). Catalysed by ribonucleoside-diphosphate reductase alpha chain: E2C16_06080.
(4) dGDP => dGTP. ATP + dGDP <=> ADP + dGTP (R01857, EC 2.7.4.6). Catalysed by nucleoside-diphosphate kinase: E2C16_07450.
(5) New starting compound: CDP => dCDP. dCDP + Thioredoxin disulfide + H2O <=> Thioredoxin + CDP (R02024, EC 1.17.4.1). Catalysed by ribonucleoside-diphosphate reductase alpha chain: E2C16_06080.
(6) dCDP <=> dCTP. ATP + dCDP <=> ADP + dCTP (R02326, EC 2.7.4.6). Catalysed by nucleoside-diphosphate kinase: E2C16_07450.
(7) New starting compound: UDP => dUDP. Reaction R02018 (E2C16_06080), as in step 1 of reaction sequence 3.
(8) dUDP <=> dUTP. Reaction R02331 (E2C16_07450), as in step 2 of reaction sequence 3.

Further reactions
* 3-Ureidopropionate => beta-Alanine. 3-Ureidopropionate + H2O <=> beta-Alanine + CO2 + Ammonia (R00905, EC 3.5.1.6). Catalysed by beta-ureidopropionase / N-carbamoyl-L-amino-acid hydrolase: E2C16_03925.
* (R)-3-Ureidoisobutyrate => (R)-3-Amino-2-methylpropanoate. (R)-3-Ureidoisobutyrate + H2O <=> (R)-3-Amino-2-methylpropanoate + CO2 + Ammonia (R04666, EC 3.5.1.6). Catalysed by beta-ureidopropionase / N-carbamoyl-L-amino-acid hydrolase: E2C16_03925.
* Uracil => UMP. UMP + Diphosphate <=> Uracil + 5-Phospho-alpha-D-ribose 1-diphosphate (R00966, EC 2.4.2.9). Catalysed by uracil phosphoribosyltransferase: E2C16_11545; pyrimidine operon attenuation protein / uracil phosphoribosyltransferase: pyrR (E2C16_08955).
* Uridine => UMP. ATP + Uridine <=> ADP + UMP (R00964, EC 2.7.1.48). Catalysed by uridine kinase: E2C16_06595.
* Uridine => UMP. UTP + Uridine <=> UDP + UMP (R00967). Catalysed by uridine kinase: E2C16_06595.
* Uridine => UMP. GTP + Uridine <=> GDP + UMP (R00968, EC 2.7.1.48). Catalysed by uridine kinase: E2C16_06595.
* Uridine => UMP. ITP + Uridine <=> IDP + UMP (R00970). Catalysed by uridine kinase: E2C16_06595.
* Uridine <=> Uracil. Uridine + Orthophosphate <=> Uracil + alpha-D-Ribose 1-phosphate (R01876, EC 2.4.2.2). Catalysed by pyrimidine-nucleoside phosphorylase: E2C16_07670.
* Uridine => UMP. dGTP + Uridine <=> dGDP + UMP (R01880). Catalysed by uridine kinase: E2C16_06595.
* Uridine => UMP. dTTP + Uridine <=> dTDP + UMP (R02097). Catalysed by uridine kinase: E2C16_06595.
* Uridine => UMP. dCTP + Uridine <=> dCDP + UMP (R02327). Catalysed by uridine kinase: E2C16_06595.
* Uridine => UMP. dUTP + Uridine <=> dUDP + UMP (R02332). Catalysed by uridine kinase: E2C16_06595.
* dUMP => dUDP. ATP + dUMP <=> ADP + dUDP (R02098, EC 2.7.4.9). Catalysed by dTMP kinase: E2C16_13195.
* Deoxyuridine => dUMP. ATP + Deoxyuridine <=> ADP + dUMP (R02099, EC 2.7.1.21). Catalysed by thymidine kinase: E2C16_11595.
* Deoxyuridine <=> Uracil. Deoxyuridine + Orthophosphate <=> Uracil + 2-Deoxy-D-ribose 1-phosphate (R02484, EC 2.4.2.2). Catalysed by pyrimidine-nucleoside phosphorylase: E2C16_07670.
* Thymidine => dTMP. ATP + Thymidine <=> ADP + dTMP (R01567, EC 2.7.1.21). Catalysed by thymidine kinase: E2C16_11595.
* Thymidine <=> Thymine + 2-Deoxy-D-ribose 1-phosphate. Thymidine + Orthophosphate <=> Thymine + 2-Deoxy-D-ribose 1-phosphate (R01570, EC 2.4.2.2). Catalysed by pyrimidine-nucleoside phosphorylase: E2C16_07670.
* dTTP => dTMP. dTTP + H2O <=> dTMP + Diphosphate (R11323, EC 3.6.1.-). Catalysed by nucleoside triphosphate pyrophosphatase: maf (E2C16_04870).
* UTP => UMP. UTP + H2O <=> UMP + Diphosphate (R00662, EC 3.6.1.-). Catalysed by nucleoside triphosphate pyrophosphatase: maf.
* CTP => CMP. CTP + H2O <=> CMP + Diphosphate (R00515, EC 3.6.1.-). Catalysed by nucleoside triphosphate pyrophosphatase: maf.
* Cytosine <=> Cytidine. Cytidine + Orthophosphate <=> Cytosine + alpha-D-Ribose 1-phosphate (R02296, EC 2.4.2.2). Catalysed by pyrimidine-nucleoside phosphorylase: E2C16_07670.
* Cytidine => CMP. ATP + Cytidine <=> ADP + CMP (R00513, EC 2.7.1.48). Catalysed by uridine kinase: E2C16_06595.
* Cytidine => CMP. UTP + Cytidine <=> UDP + CMP (R00516). Catalysed by uridine kinase: E2C16_06595.
* CMP <=> CDP. ATP + CMP <=> ADP + CDP (R00512, EC 2.7.4.25). Catalysed by CMP/dCMP kinase: E2C16_07520.
* dCMP => dUMP. dCMP + H2O <=> dUMP + Ammonia (R01663, EC 3.5.4.12). Catalysed by dCMP deaminase: E2C16_06525.
* Deoxycytidine => dCMP. ATP + Deoxycytidine <=> ADP + dCMP (R01666, EC 2.7.1.74). Catalysed by deoxyadenosine/deoxycytidine kinase: E2C16_13285.
* dCMP <=> dCDP. ATP + dCMP <=> ADP + dCDP (R01665, EC 2.7.4.25). Catalysed by CMP/dCMP kinase: E2C16_07520.
* 2'-Deoxy-5-hydroxymethylcytidine-5'-diphosphate => 2'-Deoxy-5-hydroxymethylcytidine-5'-triphosphate. 2'-Deoxy-5-hydroxymethylcytidine-5'-diphosphate + ATP <=> 2'-Deoxy-5-hydroxymethylcytidine-5'-triphosphate + ADP (R00139, EC 2.7.4.6). Catalysed by nucleoside-diphosphate kinase: E2C16_07450.
* Deoxycytidine => Deoxyuridine. Deoxycytidine + H2O <=> Deoxyuridine + Ammonia (R02485, EC 3.5.4.5). Catalysed by cytidine deaminase: E2C16_06375.
* Cytidine => CMP. GTP + Cytidine <=> GDP + CMP (R00517, EC 2.7.1.48). Catalysed by uridine kinase: E2C16_06595.
* Cytidine => CMP. dATP + Cytidine <=> dADP + CMP (R01548). Catalysed by uridine kinase: E2C16_06595.
* Cytidine => Uridine. Cytidine + H2O <=> Uridine + Ammonia (R01878, EC 3.5.4.5). Catalysed by cytidine deaminase: E2C16_06375.
* Cytidine => CMP. dGTP + Cytidine <=> dGDP + CMP (R02091). Catalysed by uridine kinase: E2C16_06595.
* Cytidine => CMP. dCTP + Cytidine <=> dCDP + CMP (R02371). Catalysed by uridine kinase: E2C16_06595.
* Cytidine => CMP. dUTP + Cytidine <=> dUDP + CMP (R02372). Catalysed by uridine kinase: E2C16_06595.
* 2',3'-Cyclic UMP => 3'-UMP. 2',3'-Cyclic UMP + H2O <=> 3'-UMP (R03538, EC 3.1.4.16). Catalysed by 2',3'-cyclic-nucleotide 2'-phosphodiesterase: E2C16_08275.
* 2',3'-Cyclic CMP => 3'-CMP. 2',3'-Cyclic CMP + H2O <=> 3'-CMP (R03929, EC 3.1.4.16). Catalysed by 2',3'-cyclic-nucleotide 2'-phosphodiesterase: E2C16_08275.

Name of this pathway: Pyrimidine metabolism - Sporosarcina pasteurii
KEGG pathway spae00240
Class: Metabolism > Nucleotide metabolism

Modules complete in this genome
* Pyrimidine ribonucleotide biosynthesis, UMP => UDP/UTP,CDP/CTP (M00052)
